GMP biosynthesis in Clostridium isatidis

Class: Purine metabolism. Proteins placed by automatic annotation (unreviewed entries).

Sub-pathway: GMP from XMP (L-Gln route)
Step 1 of 1: GMP synthase (glutamine-hydrolyzing) (EC 6.3.5.2). Genes: guaA (BEN51_01990, A0A343J9U3)
  XMP + L-glutamine + ATP + H2O = GMP + L-glutamate + AMP + diphosphate + 2 H(+) [RHEA:11680]
